D-Amino acid metabolism - Candidatus Thioglobus sp. NP1
KEGG pathway thin00470
Organism: Candidatus Thioglobus sp. NP1 (Prokaryotes > Bacteria > other Gammaproteobacteria > Thioglobus)
Derived from the reference map by orthology, which does not show that the pathway is active here.
Class: Metabolism > Metabolism of other amino acids

## Reactions
- D-Ornithine <=> 5-Amino-2-oxopentanoic acid. D-Ornithine + 2-Oxo acid <=> 5-Amino-2-oxopentanoic acid + D-Amino acid (R02459, EC 2.6.1.21). Catalysed by D-alanine transaminase: CRN91_06485.
- D-Arginine <=> 5-Guanidino-2-oxopentanoate. D-Arginine + 2-Oxo acid <=> 5-Guanidino-2-oxopentanoate + D-Amino acid (R02924, EC 2.6.1.21). Catalysed by D-alanine transaminase: CRN91_06485.
- L-Alanine <=> D-Alanine (R00401, EC 5.1.1.1). Catalysed by alanine racemase: alr (CRN91_05780).
- D-Alanine <=> Pyruvate. D-Alanine + 2-Oxoglutarate <=> Pyruvate + D-Glutamate (R01148, EC 2.6.1.21). Catalysed by D-alanine transaminase: CRN91_06485.
- D-Alanine => D-Alanyl-D-alanine. ATP + 2 D-Alanine <=> ADP + Orthophosphate + D-Alanyl-D-alanine (R01150, EC 6.3.2.4). Catalysed by D-alanine-D-alanine ligase: CRN91_07560.
- D-Alanine <=> Pyruvate. D-Amino acid + Pyruvate <=> 2-Oxo acid + D-Alanine (R01344, EC 2.6.1.21). Catalysed by D-alanine transaminase: CRN91_06485.
- D-Glutamate => UDP-N-acetylmuramoyl-L-alanyl-D-glutamate. ATP + UDP-N-acetylmuramoyl-L-alanine + D-Glutamate <=> ADP + Orthophosphate + UDP-N-acetylmuramoyl-L-alanyl-D-glutamate (R02783, EC 6.3.2.9). Catalysed by UDP-N-acetylmuramoylalanine--D-glutamate ligase: murD (CRN91_07595).
- D-Phenylalanine => Phenylpyruvate. D-Phenylalanine + H2O + Quinone <=> Phenylpyruvate + Ammonia + Hydroquinone (R01374, EC 1.4.5.1). Catalysed by D-amino-acid dehydrogenase: CRN91_05785, CRN91_06530.
- D-Phenylalanine <=> Phenylpyruvate. D-Phenylalanine + 2-Oxoglutarate <=> Phenylpyruvate + D-Glutamate (R01582, EC 2.6.1.21). Catalysed by D-alanine transaminase: CRN91_06485.
- LL-2,6-Diaminoheptanedioate <=> meso-2,6-Diaminoheptanedioate (R02735, EC 5.1.1.7). Catalysed by diaminopimelate epimerase: CRN91_06070.
- meso-2,6-Diaminoheptanedioate => L-Lysine. meso-2,6-Diaminoheptanedioate <=> L-Lysine + CO2 (R00451, EC 4.1.1.20). Catalysed by diaminopimelate decarboxylase: lysA (CRN91_00665).
- D-Lysine => 6-Amino-2-oxohexanoate. D-Lysine + 2-Oxo acid <=> 6-Amino-2-oxohexanoate + D-Amino acid (R02851, EC 2.6.1.21). Catalysed by D-alanine transaminase: CRN91_06485.
